Pathway: Aminobenzoate degradation - Chromohalobacter israelensis
KEGG pathway csa00627
Organism: Chromohalobacter israelensis (Prokaryotes > Bacteria > other Gammaproteobacteria > Chromohalobacter)
Projected from a reference pathway through KEGG orthologs, so not all of it need apply to this organism.
Class: Metabolism > Xenobiotics biodegradation and metabolism

## Reactions
Benzoyl phosphate => Benzoate. Benzoyl phosphate + H2O <=> Benzoate + Orthophosphate (R01421, EC 3.6.1.7). Catalysed by acylphosphatase: Csal_1839.
4-Hydroxy-3-methoxy-benzaldehyde => Vanillate. 4-Hydroxy-3-methoxy-benzaldehyde + NAD+ + H2O <=> Vanillate + NADH + H+ (R05699, EC 1.2.1.67). Catalysed by vanillin dehydrogenase: Csal_0277.
Vanillate => 3,4-Dihydroxybenzoate. Vanillate + Oxygen + NADH + H+ <=> 3,4-Dihydroxybenzoate + NAD+ + H2O + Formaldehyde (R05274, EC 1.14.13.82). Catalysed by vanillate monooxygenase: Csal_0344; vanillate monooxygenase ferredoxin subunit: Csal_0343.
3,4-Dihydroxybenzoate => 4-Carboxy-2-hydroxymuconate semialdehyde. 3,4-Dihydroxybenzoate + Oxygen <=> 4-Carboxy-2-hydroxymuconate semialdehyde (R01632, EC 1.13.11.8). Catalysed by protocatechuate 4,5-dioxygenase, alpha chain: Csal_0325; protocatechuate 4,5-dioxygenase, beta chain: Csal_0324.
(S)-4-Hydroxymandelate => 4-Hydroxyphenylglyoxylate. (S)-4-Hydroxymandelate + Acceptor <=> 4-Hydroxyphenylglyoxylate + Reduced acceptor (R04160, EC 1.1.99.31). Catalysed by (S)-mandelate dehydrogenase: Csal_1075.
4-Hydroxyphenylglyoxylate => 4-Hydroxybenzaldehyde. 4-Hydroxyphenylglyoxylate <=> 4-Hydroxybenzaldehyde + CO2 (R02672, EC 4.1.1.7). Catalysed by benzoylformate decarboxylase: Csal_0308.
Links Ferulate and Feruloyl-CoA. Ferulate + CoA + ATP <=> Feruloyl-CoA + Products of ATP breakdown (R05744, EC 6.2.1.34). Catalysed by trans-feruloyl-CoA synthase: Csal_0285.
(S)-Mandelate => alpha-Oxo-benzeneacetic acid. (S)-Mandelate + FMN <=> alpha-Oxo-benzeneacetic acid + Reduced FMN (R07664, EC 1.1.99.31). Catalysed by (S)-mandelate dehydrogenase: Csal_1075.
alpha-Oxo-benzeneacetic acid => Benzaldehyde. alpha-Oxo-benzeneacetic acid <=> Benzaldehyde + CO2 (R01764, EC 4.1.1.7). Catalysed by benzoylformate decarboxylase: Csal_0308.
Phenol => 4-Hydroxybenzoate. 4-Hydroxybenzoate <=> Phenol + CO2 (R01238, EC 4.1.1.61). Catalysed by flavin prenyltransferase: Csal_1536.
3-O-Methylgallate => 2-Pyrone-4,6-dicarboxylate. 3-O-Methylgallate + Oxygen <=> 2-Pyrone-4,6-dicarboxylate + Methanol (R04280, EC 1.13.11.8). Catalysed by protocatechuate 4,5-dioxygenase, alpha chain: Csal_0325; protocatechuate 4,5-dioxygenase, beta chain: Csal_0324.
Gallate => (1E)-4-Oxobut-1-ene-1,2,4-tricarboxylate. Gallate + Oxygen <=> (1E)-4-Oxobut-1-ene-1,2,4-tricarboxylate (R09565, EC 1.13.11.57, 1.13.11.8). Catalysed by gallate dioxygenase: Csal_0323; protocatechuate 4,5-dioxygenase, alpha chain: Csal_0325; protocatechuate 4,5-dioxygenase, beta chain: Csal_0324.
3-O-Methylgallate => 4-Carboxy-2-hydroxy-6-methoxy-6-oxohexa-2,4-dienoate. 3-O-Methylgallate + Oxygen <=> 4-Carboxy-2-hydroxy-6-methoxy-6-oxohexa-2,4-dienoate (R09272, EC 1.13.11.8). Catalysed by protocatechuate 4,5-dioxygenase, alpha chain: Csal_0325; protocatechuate 4,5-dioxygenase, beta chain: Csal_0324.
2-Hydroxy-2-hydropyrone-4,6-dicarboxylate + NAD+ <=> 2-Pyrone-4,6-dicarboxylate + NADH + H+ (R04278, EC 1.1.1.312). Catalysed by 2-hydroxy-4-carboxymuconate semialdehyde hemiacetal dehydrogenase: Csal_0286.
2-Hydroxy-2-hydropyrone-4,6-dicarboxylate + NADP+ <=> 2-Pyrone-4,6-dicarboxylate + NADPH + H+ (R04279, EC 1.1.1.312). Catalysed by 2-hydroxy-4-carboxymuconate semialdehyde hemiacetal dehydrogenase: Csal_0286.

## Other genes on the map
Csal_0278: vanillin synthase / trans-feruloyl-CoA hydratase [K18383; EC 4.1.2.61]
